1-deoxy-D-xylulose 5-phosphate biosynthesis in Aquirufa antheringensis

Class: Metabolic intermediate biosynthesis. Proteins placed by automatic annotation (unreviewed entries).

Sub-pathway: 1-deoxy-D-xylulose 5-phosphate from D-glyceraldehyde 3-phosphate and pyruvate
Step 1 of 1: 1-deoxy-D-xylulose-5-phosphate synthase (EC 2.2.1.7). Genes: dxs (EWU20_02785, A0A4Q9BHI0)
  D-glyceraldehyde 3-phosphate + pyruvate + H(+) = 1-deoxy-D-xylulose 5-phosphate + CO2 [RHEA:12605]
